# Protein modification > phosphorylation > TKL protein kinase superfamily > LRR-VIII protein kinase families > protein kinase (LRR-VIII-1)

Organism: Ceratophyllum demersum
Source: MapMan bin assignment (PLAZA 5.0)

Genes assigned to this bin (7):
CDE02G4532, CDE04G2889, CDE12G0942, CDE05G2074, CDE06G2284, CDE12G0147, CDE02G3675

Identifier: 18.4.1.8.1
Parent bin: Protein modification > phosphorylation > TKL protein kinase superfamily > LRR-VIII protein kinase families
